Organism: Candidatus Thiodiazotropha endoloripes. Proteins placed by automatic annotation (unreviewed entries).

Sub-pathway: GDP-alpha-D-mannose from alpha-D-mannose 1-phosphate (GTP route)
Step 1 of 1: mannose-1-phosphate guanylyltransferase (EC 2.7.7.13). Genes: A3196_10915 (A0A1E2UUZ1)
  alpha-D-mannose 1-phosphate + GTP + H(+) = GDP-alpha-D-mannose + diphosphate [RHEA:15229]

Pathway: GDP-alpha-D-mannose biosynthesis (nucleotide-sugar biosynthesis) in Candidatus Thiodiazotropha endoloripes.
